One subsystem of 16bestgem Fistulifera solaris, a genome-scale metabolic model of Fistulifera solaris: 7 reactions and 26 genes.

reaction | equation | compartment | EC | gene rule | PMID
hydroxymethylglutaryl-CoA reductase (NADPH) | 2 NADP+ + coenzyme A + (R)-mevalonate ⇌ 2 H+ + 2 NADPH + (S)-3-hydroxy-3-methylglutaryl-CoA | cytosol | - | FisN_7Lh284 and FisN_7Hh284 | -
hydroxymethylglutaryl-CoA synthase | acetoacetyl-CoA + H2O + acetyl-CoA ⇌ H+ + coenzyme A + (S)-3-hydroxy-3-methylglutaryl-CoA | cytosol | - | (FisN_4Lh004 and FisN_4Hh004) or (FisN_16Hu006) or (FisN_17Lh036 and FisN_17Hh036) | -
acetyl-CoA acyltransferase 2 | 2 acetyl-CoA ⇌ acetoacetyl-CoA + coenzyme A | cytosol | - | (FisN_16Hh157 and FisN_16Lh157) or (FisN_21Hh275 and FisN_21Lh275) or (FisN_20Hh178 and FisN_20Lh178) or (FisN_10Lh167 and FisN_10Hh167) or (FisN_26Lh168 and FisN_26Hh168) | -
mevalonate kinase | (R)-mevalonate + ATP ⇌ H+ + (R)-5-phosphomevalonate + ADP | cytosol | - | (FisN_13Hu201) or (FisN_29Hh065 and FisN_29Lh065) | -
phosphomevalonate kinase | (R)-5-phosphomevalonate + ATP ⇌ (R)-mevalonate diphosphate + ADP | cytosol | - | FisN_1Lh401 and FisN_1Hh401 | -
diphosphomevalonate decarboxylase | (R)-mevalonate diphosphate + ATP → 3-methylbut-3-en-1-yl diphosphate + CO2 + ADP + phosphate | cytosol | - | FisN_10Hh281 and FisN_10Lh281 | -
Isopentenyl-diphosphate delta3-delta2-isomerase | 3-methylbut-3-en-1-yl diphosphate ⇌ prenyl diphosphate | cytosol | - | FisN_21Hh247 and FisN_21Lh247 | -

Genes: FisN_7Lh284, FisN_7Hh284, FisN_16Hh157, FisN_16Lh157, FisN_21Hh275, FisN_21Lh275, FisN_20Hh178, FisN_20Lh178, FisN_10Lh167, FisN_10Hh167, FisN_26Lh168, FisN_26Hh168, FisN_10Hh281, FisN_10Lh281, FisN_4Lh004, FisN_4Hh004, FisN_16Hu006, FisN_17Lh036, FisN_17Hh036, FisN_21Hh247, FisN_21Lh247, FisN_13Hu201, FisN_29Hh065, FisN_29Lh065, FisN_1Lh401, FisN_1Hh401

Subsystem: isoprene biosynthesis II (engineered)